A KEGG organism pathway
Organism: Clostridium manihotivorum (Prokaryotes > Bacteria > Clostridia > Clostridium)
Derived from the reference map by orthology, which does not show that the pathway is active here.

[Reaction sequence 1]
(1) D-Glucose 1-phosphate => dTDP-glucose. dTTP + D-Glucose 1-phosphate <=> Diphosphate + dTDP-glucose (R02328, EC 2.7.7.24). Catalysed by glucose-1-phosphate thymidylyltransferase: rfbA (C1I91_25410).
(2) dTDP-glucose => dTDP-4-oxo-6-deoxy-D-glucose. dTDP-glucose <=> dTDP-4-oxo-6-deoxy-D-glucose + H2O (R06513, EC 4.2.1.46). Catalysed by dTDP-glucose 4,6-dehydratase: rfbB (C1I91_25400).
(3) dTDP-4-oxo-6-deoxy-D-glucose <=> dTDP-4-dehydro-beta-L-rhamnose (R06514, EC 5.1.3.13). Catalysed by dTDP-4-dehydrorhamnose 3,5-epimerase: rfbC (C1I91_25405).
(4) dTDP-4-dehydro-beta-L-rhamnose => dTDP-L-rhamnose. dTDP-L-rhamnose + NADP+ <=> dTDP-4-dehydro-beta-L-rhamnose + NADPH + H+ (R02777, EC 1.1.1.133). Catalysed by dTDP-4-dehydrorhamnose reductase: rfbD (C1I91_13430), C1I91_18830, C1I91_21820, C1I91_23670, rfbD (C1I91_25365).

[Reaction sequence 2]
(1) GDP-mannose => GDP-4-dehydro-6-deoxy-D-mannose. GDP-mannose <=> GDP-4-dehydro-6-deoxy-D-mannose + H2O (R00888, EC 4.2.1.47). Catalysed by GDPmannose 4,6-dehydratase: gmd (C1I91_25480), gmd (C1I91_25635).
(2) GDP-4-dehydro-6-deoxy-D-mannose => GDP-L-fucose. GDP-L-fucose + NADP+ <=> GDP-4-dehydro-6-deoxy-D-mannose + NADPH + H+ (R05692, EC 1.1.1.271). Catalysed by GDP-L-fucose synthase: C1I91_25475, C1I91_25600.

[Further reactions]
  UDP-glucose => UDP-glucuronate. UDP-glucose + H2O + 2 NAD+ <=> UDP-glucuronate + 2 NADH + 2 H+ (R00286, EC 1.1.1.22). Catalysed by UDPglucose 6-dehydrogenase: C1I91_25495, C1I91_25645.
  UDP-N-acetyl-alpha-D-glucosamine => UDP-N-acetyl-2-amino-2-deoxy-D-glucuronate. UDP-N-acetyl-alpha-D-glucosamine + 2 NAD+ + H2O <=> UDP-N-acetyl-2-amino-2-deoxy-D-glucuronate + 2 NADH + 2 H+ (R00421, EC 1.1.1.136). Catalysed by UDP-N-acetyl-D-glucosamine dehydrogenase: C1I91_02330.
  UDP-2-acetamido-3-amino-2,3-dideoxy-alpha-D-glucuronate => UDP-2,3-diacetamido-2,3-dideoxy-alpha-D-glucuronate. Acetyl-CoA + UDP-2-acetamido-3-amino-2,3-dideoxy-alpha-D-glucuronate <=> CoA + UDP-2,3-diacetamido-2,3-dideoxy-alpha-D-glucuronate (R10100, EC 2.3.1.201). Catalysed by UDP-2-acetamido-3-amino-2,3-dideoxy-glucuronate N-acetyltransferase: C1I91_02355.
  2,4-Diacetamido-2,4,6-trideoxy-D-mannopyranose => N,N'-Diacetyllegionaminate. 2,4-Diacetamido-2,4,6-trideoxy-D-mannopyranose + Phosphoenolpyruvate + H2O <=> N,N'-Diacetyllegionaminate + Orthophosphate (R10304, EC 2.5.1.101). Catalysed by N,N'-diacetyllegionaminate synthase: neuB (C1I91_08395).
  UDP-N-acetyl-alpha-D-glucosamine <=> UDP-N-acetyl-D-mannosamine (R00420, EC 5.1.3.14). Catalysed by UDP-N-acetylglucosamine 2-epimerase (non-hydrolysing): C1I91_07115.
  D-Mannose 1-phosphate <=> GDP-mannose. GTP + D-Mannose 1-phosphate <=> Diphosphate + GDP-mannose (R00885, EC 2.7.7.13). Catalysed by mannose-1-phosphate guanylyltransferase: C1I91_04515, C1I91_25345, C1I91_25490, C1I91_25640.
  D-Glucose 1-phosphate <=> UDP-glucose. UTP + D-Glucose 1-phosphate <=> Diphosphate + UDP-glucose (R00289, EC 2.7.7.9). Catalysed by UTP--glucose-1-phosphate uridylyltransferase: galU (C1I91_25310).
  N-Acetyl-alpha-D-glucosamine 1-phosphate => UDP-N-acetyl-alpha-D-glucosamine. UTP + N-Acetyl-alpha-D-glucosamine 1-phosphate <=> Diphosphate + UDP-N-acetyl-alpha-D-glucosamine (R00416, EC 2.7.7.23). Catalysed by bifunctional UDP-N-acetylglucosamine pyrophosphorylase / glucosamine-1-phosphate N-acetyltransferase: glmU (C1I91_03045).

[Compounds on the reference map, across all species]
UDP-glucose; UDP-N-acetyl-alpha-D-glucosamine; UDP-alpha-D-galactose; D-Fructose 6-phosphate; GDP-mannose; D-Glucose 1-phosphate; CMP-N-acetylneuraminate; UDP-glucuronate; UDP-N-acetyl-D-galactosamine; N-Acetylneuraminate; D-Mannose 6-phosphate; GDP-L-fucose; CDP-glucose; UDP-D-galacturonate; D-Mannose 1-phosphate; N-Acetyl-D-mannosamine; dTDP-4-dehydro-beta-L-rhamnose; dTDP-glucose; UDP-N-acetyl-D-mannosamine; CDP-4-dehydro-6-deoxy-D-glucose; GDP-4-dehydro-6-deoxy-D-mannose; CDP-abequose; UDP-L-iduronate; GDP-6-deoxy-D-talose; GDP-6-deoxy-D-mannose; dTDP-6-deoxy-beta-L-talose; dTDP-L-rhamnose; CDP-3,6-dideoxy-D-glucose; CDP-3,6-dideoxy-D-mannose; UDP-alpha-D-galactofuranose; dTDP-4-amino-4,6-dideoxy-D-glucose; CDP-4-dehydro-3,6-dideoxy-D-glucose; dTDP-4-amino-4,6-dideoxy-D-galactose; N-Acetyl-alpha-D-glucosamine 1-phosphate; UDP-N-acetyl-2-amino-2-deoxy-D-glucuronate; UDP-2-acetamido-4-dehydro-2,6-dideoxyglucose; UDP-2-acetamido-4-amino-2,4,6-trideoxy-alpha-D-glucose; dTDP-4-acetamido-4,6-dideoxy-D-glucose; UDP-N-acetyl-D-mannosaminouronate; dTDP-D-fucose; dTDP-4-oxo-6-deoxy-D-glucose; dTDP-3-oxo-6-deoxy-D-glucose; dTDP-3-amino-3,6-dideoxy-D-glucose; UDP-N-acetyl-D-galactosaminuronic acid; CDP-4-dehydro-3,6-dideoxy-D-glucose epimer; CDP-ascarylose; UDP-2,3-diacetamido-2,3-dideoxy-alpha-D-glucuronate; UDP-2,3-diacetamido-2,3-dideoxy-alpha-D-mannuronate; UDP-2-acetamido-2,6-dideoxy-beta-L-arabino-hexos-4-ulose; dTDP-3-amino-3,6-dideoxy-alpha-D-galactopyranose; dTDP-3-dehydro-6-deoxy-alpha-D-galactopyranose; UDP-4-amino-4,6-dideoxy-N-acetyl-beta-L-altrosamine; UDP-2,4-bis(acetamido)-2,4,6-trideoxy-beta-L-altropyranose; 2,4-Bis(acetamido)-2,4,6-trideoxy-beta-L-altropyranose; Pseudaminic acid; CMP-pseudaminic acid; dTDP-3-acetamido-3,6-dideoxy-alpha-D-galactopyranose; UDP-2-acetamido-3-amino-2,3-dideoxy-alpha-D-glucuronate; UDP-2-acetamido-2-deoxy-alpha-D-ribo-hex-3-uluronate; dTDP-4-acetamido-4,6-dideoxy-alpha-D-galactose; GDP-4-dehydro-3,6-dideoxy-alpha-D-mannose; GDP-beta-L-colitose; GDP-4-amino-4,6-dideoxy-alpha-D-mannose; GDP-4-acetamido-4,6-dideoxy-alpha-D-mannose; dTDP-alpha-D-fucofuranose; UDP-2-acetamido-2,6-dideoxy-beta-L-talose; UDP-2-acetamido-2,6-dideoxy-beta-L-lyxo-4-hexulose; UDP-N-acetyl-beta-L-fucosamine; UDP-2-acetamido-2-deoxy-alpha-D-galacturonamide; UDP-2,3-dideoxy-2-acetamido-3-acetamidino-alpha-D-mannuronic acid; UDP-2-acetamido-4-(D-alanylamino)-2,4,6-trideoxy-alpha-D-glucopyranose; UDP-2-acetamido-4-(D-alanylamino)-2,4,6-trideoxy-alpha-D-mannopyranose; 2-Acetamido-4-(D-alanylamino)-2,4,6-trideoxy-D-mannopyranose; 5-N-Acetyl-7-N-(D-alanyl)-legionaminic acid; CMP-5-N-acetyl-7-N-(D-alanyl)-legionaminic acid; UDP-2,4-diacetamido-2,4,6-trideoxy-beta-L-idose; UDP-2,4-diacetamido-2,4,6-trideoxy-beta-L-gulose; 2,4-Diacetamido-2,4,6-trideoxy-beta-L-gulose; 5,7-Diacetamido-3,5,7,9-tetradeoxy-L-glycero-D-galacto-non-2-ulosonic acid; CMP-5,7-diacetamido-3,5,7,9-tetradeoxy-L-glycero-D-galacto-non-2-ulosonic acid; dTDP-3-acetamido-3,6-dideoxy-alpha-D-glucose; UDP-2-acetamido-2,6-dideoxy-beta-L-mannose; UDP-2-acetamido-2,6-dideoxy-beta-L-glucose; UDP-2-acetamido-2,6-dideoxy-alpha-D-galactose; UDP-2-acetamido-2,6-dideoxy-alpha-D-glucose; UDP-2,6-dideoxy-2-acetamidino-beta-L-galactose; UDP-4-amino-4,6-dideoxy-N-acetyl-beta-L-idosamine; GDP-N-formyl-alpha-D-perosamine; UDP-2-acetamido-4-amino-2,4,6-trideoxy-D-galactose; UDP-2-acetamido-2-deoxy-L-altruronic acid

This pathway is O-Antigen nucleotide sugar biosynthesis - Clostridium manihotivorum.
KEGG pathway cmah00541
Class: Metabolism > Glycan biosynthesis and metabolism

The O-antigen is a repetitive glycan polymer with a repeat unit of two to six sugar residues, and comprises the outermost and immunogenic domain of the lipopolysaccharide (map00540). Most of the sugar residues are derived from nucleotide sugars and the genes for their biosynthesis seem to be well conserved among Gram-negative bacterial species. They include UDP-sugars synthesized from Glc-1P via UDP-Glc or from GlcNAc-1P via UDP-GlcNAc, GDP-sugars synthesized from Fru-6P via GDP-Man, and dTDP-sugars and CDP-sugars synthesized from Glc-1P via dTDP-Glc and CDP-Glc, respectively. CMP-sugars are also synthesized from UDP-GlcNAc. The O-antigen nucleotide sugar biosynthesis genes often form gene clusters with glycosyltransferase genes and other processing genes such as for translocation and polymerization.

[Modules complete in this genome]
  dTDP-L-Rha biosynthesis, Glc-1P => dTDP-L-Rha (M00793)
  GDP-L-Fuc biosynthesis, GDP-Man => GDP-L-Fuc (M01016)

[Related pathways]
  Amino sugar and nucleotide sugar metabolism
